EMBL GEMs Caldanaerobius polysaccharolyticus DSM 13641: Reactions with no subsystem
Organism: Caldanaerobius polysaccharolyticus DSM 13641
16 reactions and 15 genes.

1. Arsenate reductase (thioredoxin), EC 1.20.4.4
   Arsenate + Reduced thioredoxin => Arsenite + H2O + Oxidized thioredoxin  (cytosol)
   Genes: WP_026486501.1

2. 2-hydroxyhepta-2,4-diene-1,7-dioate isomerase
   2-Hydroxyhepta-2-4-dienedioate <=> 2-Oxohept-3-ene-1,7-dioate  (cytosol)

3. IMP cyclohydrolase, EC 3.5.4.10
   5-Formamido-1-(5-phospho-D-ribosyl)imidazole-4-carboxamide => H2O + IMP  (cytosol)
   Genes: WP_026486225.1

4. Acetohydroxy acid isomeroreductase, EC 1.1.1.86
   (S)-2-Acetolactate + H+ + Nicotinamide adenine dinucleotide phosphate - reduced => (R)-2,3-Dihydroxy-3-methylbutanoate + Nicotinamide adenine dinucleotide phosphate  (cytosol)
   Genes: WP_026487035.1

5. Nicotinate phosphoribosyltransferase
   Nicotinate D-ribonucleotide + Diphosphate <=> H+ + Nicotinate + 5-Phospho-alpha-D-ribose 1-diphosphate  (cytosol)

6. NADH oxidase, EC 1.6.3.3
   H+ + Nicotinamide adenine dinucleotide - reduced + O2 => Hydrogen peroxide + Nicotinamide adenine dinucleotide  (cytosol)
   Genes: WP_026486204.1 and WP_026486205.1

7. Phosphoglycerate kinase
   3-Phospho-D-glyceroyl phosphate + ADP <=> 3-Phospho-D-glycerate + ATP  (cytosol)
   Genes: WP_026487158.1

8. SCYSSL
   2 Reduced glutathione + S-Sulfo-L-cysteine <=> L-Cysteine + Oxidized glutathione + H+ + Sulfite  (cytosol)

9. Cysteine lyase (nadph)
   L-Cysteine + H+ + Nicotinamide adenine dinucleotide phosphate - reduced => L-Alanine + Hydrogen sulfide + Nicotinamide adenine dinucleotide phosphate  (cytosol)
   Genes: WP_026487115.1

10. Biomass reaction
   0.000215957 10-Formyltetrahydrofolate + 0.497466 L-Alanine + 0.000215957 S-Adenosyl-L-methionine + 0.286451 L-Arginine + 0.233442 L-Asparagine + 0.233442 L-Aspartate + 52.4155 ATP + 0.00504062 Calcium + 0.00504062 Chloride + 0.000557809 Coenzyme A + 9.68419e-05 Co2+ + 0.129292 CTP + 0.000686609 Cu2+ + 0.0886878 L-Cysteine + 0.0253397 DATP + 0.0261638 DCTP + 0.0261638 DGTP + 0.0253397 DTTP + 0.000215957 Flavin adenine dinucleotide oxidized + 0.00650293 Fe2+ + 0.00756142 Fe3+ + 0.254849 L-Glutamine + 0.254849 L-Glutamate + 0.59329 Glycine + 0.208303 GTP + 47.0666 H2O + 0.0917461 L-Histidine + 0.281354 L-Isoleucine + 0.189029 Potassium + 0.436303 L-Leucine + 0.332324 L-Lysine + 0.148832 L-Methionine + 0.00840103 Magnesium + 0.000215957 5,10-Methylenetetrahydrofolate + 0.000669178 Mn2+ + 9.68419e-05 Menaquinol 8 + 0.00177318 Nicotinamide adenine dinucleotide + 0.000432883 Nicotinamide adenine dinucleotide phosphate + 0.179414 L-Phenylalanine + 0.214074 L-Proline + 0.000215957 Pyridoxal 5'-phosphate + 0.000215957 Riboflavin + 0.208977 L-Serine + 0.004201 Sulfate + 0.000215957 5,6,7,8-Tetrahydrofolate + 0.000215957 Thiamine diphosphate + 0.245675 L-Threonine + 0.0550478 L-Tryptophan + 0.133541 L-Tyrosine + 0.0968419 Undecaprenyl-diphospho-N-acetylmuramoyl-(N-acetylglucosamine)-L-ala-D-glu-meso-2,6-diaminopimeloyl-D-ala-D-ala + 0.139553 UTP + 0.409798 L-Valine + 0.000330231 Zinc => 52.2462 ADP + 52.2462 H+ + 52.242 Phosphate + 0.749462 Diphosphate  (cytosol)

11. Carbon monoxide dehydrogenase / acetyl-CoA synthase 2
   H2O + Carbon monoxide + Ferredoxin (oxidized form 4:2) => CO2 + 2 H+ + Ferredoxin (reduced form 4:2)  (cytosol)
   Genes: WP_026486751.1 and WP_026486752.1 and WP_026486753.1

12. Ferredoxin : nadp reductase
   H+ + Nicotinamide adenine dinucleotide - reduced + 2 Nicotinamide adenine dinucleotide phosphate + Ferredoxin (reduced form 4:2) => Nicotinamide adenine dinucleotide + 2 Nicotinamide adenine dinucleotide phosphate - reduced + Ferredoxin (oxidized form 4:2)  (cytosol)
   Genes: WP_026487358.1

13. Pyruvate synthase
   Coenzyme A + Pyruvate + Ferredoxin (oxidized form 4:2) <=> Acetyl-CoA + CO2 + H+ + Ferredoxin (reduced form 4:2)  (cytosol)
   Genes: WP_026486750.1 or WP_026486762.1

14. Cystathionine g lyase
   H2O + L Cystathionine => 2-Oxobutanoate + L-Cysteine + Ammonium  (cytosol)
   Genes: WP_026486072.1

15. Cystathionine b lyase
   H2O + L Cystathionine => L-Homocysteine + Ammonium + Pyruvate  (cytosol)
   Genes: WP_026486073.1

16. Cystathionine b synthase
   L-Homocysteine + L-Serine => H2O + L Cystathionine  (cytosol)